# Protein export - Methanothrix thermoacetophila
KEGG pathway mtp03060
Organism: Methanothrix thermoacetophila (Prokaryotes > Archaea > Methanobacteriota > Methanothrix)
Genes are placed on KEGG's reference pathway by orthology. The organism may not use every step.
Class: Genetic Information Processing > Folding, sorting and degradation

Genes:
  Mthe_1705: protein translocase subunit secY/sec61 alpha [K03076]
  Mthe_0895: SecD/SecF/SecDF export membrane protein [K03072]
  Mthe_0896: protein translocase subunit secF [K03074]
  Mthe_0369: signal recognition particle subunit FFH/SRP54 (srp54) [K03106; EC 3.6.5.4]
  Mthe_1564: signal recognition particle-docking protein FtsY [K03110]
  Mthe_0632: protein translocase subunit secE/sec61 gamma [K07342]
  Mthe_0274: signal recognition particle, subunit SRP19 (srp19) [K03105]
  Mthe_0660: signal sequence peptidase [K13280; EC 3.4.21.89]
